Organism: Variovorax paradoxus B4, genome GCF_000463015.1 (Betaproteobacteria); 7 of 8 orthologous groups of one pathway present.

- PlsC, 1-acyl-sn-glycerol-3-phosphate acyltransferase (COG0204; EC 2.3.1.51): VAPA_RS04865 (WP_021005649.1, 291 aa), VAPA_RS14100 (WP_021007452.1, 267 aa), VAPA_RS23320 (WP_021012475.1, 248 aa), VAPA_RS23580 (WP_230558924.1, 237 aa), VAPA_RS24020 (WP_021012610.1, 257 aa), VAPA_RS25895 (WP_021012948.1, 652 aa), VAPA_RS29285 (WP_021003834.1, 290 aa)
- CdsA, CDP-diglyceride synthetase (COG0575; EC 2.7.7.41): VAPA_RS14510 (WP_021007529.1, 281 aa)
- Cls, Phosphatidylserine/phosphatidylglycerophosphate/cardiolipin synthase (COG1502; EC 2.7.8.8): VAPA_RS00060 (WP_021004717.1, 422 aa), VAPA_RS00810 (WP_021004868.1, 527 aa), VAPA_RS01335 (WP_196232536.1, 698 aa), VAPA_RS02725 (WP_021005238.1, 534 aa), VAPA_RS05800 (WP_021005835.1, 534 aa), VAPA_RS09025 (WP_021006464.1, 459 aa), VAPA_RS10515 (WP_021006750.1, 551 aa), VAPA_RS12230 (WP_021007083.1, 524 aa), VAPA_RS14270 (WP_021007485.1, 481 aa), VAPA_RS24235 (WP_021012643.1, 579 aa), VAPA_RS32355 (WP_021004475.1, 539 aa)
- Psd, Phosphatidylserine decarboxylase (COG0688; EC 4.1.1.65): VAPA_RS08900 (WP_021006439.1, 283 aa)
- PgsA, Phosphatidylglycerophosphate synthase (COG0558; EC 2.7.8.5): VAPA_RS09220 (WP_021006500.1, 188 aa), VAPA_RS23560 (WP_021012520.1, 200 aa)
- PgpA, Phosphatidylglycerophosphatase A (COG1267; EC 3.1.3.27): VAPA_RS02815 (WP_021005256.1, 175 aa)
- PgpB, Membrane-associated phospholipid phosphatase (COG0671; EC 3.1.3.27): VAPA_RS19170 (WP_021008421.1, 410 aa)
Not found in this genome: PlsB (COG2937)

Pathway or system: Phospholipid biosynthesis.
